Heme O biosynthesis in Subsaximicrobium wynnwilliamsii

Class: Porphyrin-containing compound metabolism. Proteins placed by automatic annotation (unreviewed entries).

Sub-pathway: heme O from protoheme
Step 1 of 1: heme o synthase (EC 2.5.1.141). Genes: cyoE (ESY86_14490, A0A5C6ZFZ8)
  heme b + (2E,6E)-farnesyl diphosphate + H2O = Fe(II)-heme o + diphosphate [RHEA:28070]
